Regulon: Oropetium_20150105_04704 targets
Species: Oropetium thomaeum
Database: PlantRegMap
Method: promoter motif matches that lie in conserved elements or pass the FunTFBS conservation filter

Targets with a functional binding site (FunTFBS) (9):
Oropetium_20150105_01131 Oropetium_20150105_01204 Oropetium_20150105_02105 Oropetium_20150105_04431 Oropetium_20150105_05787 Oropetium_20150105_08350 Oropetium_20150105_15175 Oropetium_20150105_18232 Oropetium_20150105_18688

Targets with a motif in a conserved element (44):
Oropetium_20150105_00056, Oropetium_20150105_00290, Oropetium_20150105_00443, Oropetium_20150105_01074, Oropetium_20150105_01164, Oropetium_20150105_02411, Oropetium_20150105_02423, Oropetium_20150105_03043, Oropetium_20150105_04026, Oropetium_20150105_04027, Oropetium_20150105_05191, Oropetium_20150105_05958, Oropetium_20150105_08950, Oropetium_20150105_09082, Oropetium_20150105_09986, Oropetium_20150105_10087, Oropetium_20150105_10341, Oropetium_20150105_11627, Oropetium_20150105_12211, Oropetium_20150105_12412, Oropetium_20150105_12806, Oropetium_20150105_13680, Oropetium_20150105_17622, Oropetium_20150105_17743, Oropetium_20150105_18486,
Oropetium_20150105_18711, Oropetium_20150105_18867, Oropetium_20150105_19404, Oropetium_20150105_19468, Oropetium_20150105_19707, Oropetium_20150105_19865, Oropetium_20150105_22772, Oropetium_20150105_22891, Oropetium_20150105_24288, Oropetium_20150105_25039, Oropetium_20150105_25305, Oropetium_20150105_26564, Oropetium_20150105_27265, Oropetium_20150105_27600, Oropetium_20150105_27856, Oropetium_20150105_27857, Oropetium_20150105_27965, Oropetium_20150105_28163, Oropetium_20150105_28164
